Organism: Punica granatum
Source: MapMan bin assignment (PLAZA 5.0)

Genes assigned to this bin (2):
- PGR044G1761
- PGR119G0904

MapMan bin: Protein biosynthesis > aminoacyl-tRNA synthetase activities > aspartate-tRNA ligase
Identifier: 17.2.4
Parent bin: Protein biosynthesis > aminoacyl-tRNA synthetase activities
